# Tp3g10360 targets

Organism: Thellungiella parvula
Source: PlantRegMap
Method: promoter motif matches that lie in conserved elements or pass the FunTFBS conservation filter

Targets with a functional binding site (FunTFBS) (25):
Tp1g02320, Tp1g02330, Tp1g03350, Tp1g06430, Tp1g09560, Tp1g24160, Tp1g35240, Tp2g09390, Tp2g12450, Tp2g14280, Tp2g23410, Tp2g23650, Tp3g08960, Tp3g18410, Tp5g00250, Tp5g26660, Tp6g08650, Tp6g24820, Tp6g30800, Tp6g39220, Tp7g00420, Tp7g04390, Tp7g24330, Tp7g25560, Tp7g29140

Targets with a motif in a conserved element (108):
Tp2g28360 Tp1g40950 Tp7g23250 Tp5g35100 Tp6g01990 Tp6g27480 Tp1g41300 Tp6g01840 Tp1g37790 Tp7g37010 Tp5g22730 Tp4g29180 Tp2g25340 Tp6g28990 Tp5g35060 Tp4g02660 Tp3g21180 Tp4g22330 Tp6g29780 Tp4g28080 Tp3g13080 Tp5g21700 Tp1g27560 Tp7g20830 Tp5g26700
Tp4g11340 Tp1g06840 Tp7g27030 Tp7g04430 Tp5g32260 Tp2g28370 Tp6g11260 Tp7g26470 Tp2g11860 Tp5g10640 Tp2g16590 Tp1g37570 Tp4g26910 Tp2g10980 Tp1g13700 Tp1g14220 Tp2g02250 Tp2g19820 Tp4g15230 Tp1g20130 Tp1g13270 Tp3g11900 Tp5g08100 Tp1g06960 Tp1g06300
Tp1g22000 Tp3g03010 Tp3g07830 Tp6g29790 Tp1g17830 Tp2g03910 Tp6g13100 Tp6g30280 Tp2g23730 Tp6g29970 Tp1g15810 Tp1g18360 Tp2g01130 Tp6g15450 Tp5g05300 Tp1g02000 Tp6g38790 Tp4g05980 Tp6g32280 Tp7g22410 Tp5g14420 Tp1g11720 Tp3g13120 Tp7g32840 Tp6g01390
Tp7g24180 Tp4g28810 Tp4g13800 Tp5g21310 Tp7g28810 Tp1g24700 Tp4g20540 Tp5g02900 Tp4g13000 Tp1g37840 Tp5g23930 Tp5g05310 Tp7g18510 Tp5g33410 Tp3g03640 Tp6g15460 Tp7g33280 Tp5g32070 Tp7g34110 Tp1g04470 Tp6g20240 Tp6g09710 Tp2g21450 Tp6g34570 Tp3g05630
Tp1g17820 Tp1g25320 Tp6g32970 Tp7g02380 Tp7g35460 Tp7g16860 Tp7g02070 Tp6g36960
